Organism: Micropruina glycogenica, genome GCF_900289045.1 (Actinomycetota); 33 of 33 orthologous groups of one pathway present.

- RplA, Ribosomal protein L1 (COG0081): MPLG2_RS01840 (WP_105184668.1, 233 aa)
- RplB, Ribosomal protein L2 (COG0090): MPLG2_RS09815 (WP_105185965.1, 278 aa)
- RplC, Ribosomal protein L3 (COG0087): MPLG2_RS09830 (WP_105185968.1, 219 aa)
- RplD, Ribosomal protein L4 (COG0088): MPLG2_RS09825 (WP_105185967.1, 214 aa)
- RplE, Ribosomal protein L5 (COG0094): MPLG2_RS09770 (WP_105185956.1, 218 aa)
- RplF, Ribosomal protein L6P/L9E (COG0097): MPLG2_RS09755 (WP_105185953.1, 180 aa)
- RplI, Ribosomal protein L9 (COG0359): MPLG2_RS13860 (WP_105186642.1, 148 aa)
- RplJ, Ribosomal protein L10 (COG0244): MPLG2_RS01845 (WP_105184669.1, 195 aa)
- RplK, Ribosomal protein L11 (COG0080): MPLG2_RS01835 (WP_105184667.1, 143 aa)
- RplL, Ribosomal protein L7/L12 (COG0222): MPLG2_RS01850 (WP_105184670.1, 131 aa), MPLG2_RS14020 (WP_105186669.1, 97 aa)
- RplM, Ribosomal protein L13 (COG0102): MPLG2_RS10770 (WP_105186124.1, 147 aa)
- RplN, Ribosomal protein L14 (COG0093): MPLG2_RS09780 (WP_105185958.1, 122 aa)
- RplO, Ribosomal protein L15 (COG0200): MPLG2_RS09735 (WP_105185949.1, 148 aa)
- RplP, Ribosomal protein L16/L10AE (COG0197): MPLG2_RS09795 (WP_105185961.1, 139 aa)
- RplQ, Ribosomal protein L17 (COG0203): MPLG2_RS10925 (WP_105186147.1, 252 aa)
- RplR, Ribosomal protein L18 (COG0256): MPLG2_RS09750 (WP_105185952.1, 127 aa)
- RplS, Ribosomal protein L19 (COG0335): MPLG2_RS08520 (WP_105187562.1, 116 aa)
- RplT, Ribosomal protein L20 (COG0292): MPLG2_RS08130 (WP_105185695.1, 121 aa)
- RplU, Ribosomal protein L21 (COG0261): MPLG2_RS02865 (WP_105184837.1, 103 aa)
- RplV, Ribosomal protein L22 (COG0091): MPLG2_RS09805 (WP_105185963.1, 130 aa)
- RplW, Ribosomal protein L23 (COG0089): MPLG2_RS09820 (WP_105185966.1, 102 aa)
- RplX, Ribosomal protein L24 (COG0198): MPLG2_RS09775 (WP_105185957.1, 124 aa)
- RplY, Ribosomal protein L25 (general stress protein Ctc) (COG1825): MPLG2_RS17880 (WP_105187321.1, 212 aa)
- RpmA, Ribosomal protein L27 (COG0211): MPLG2_RS02870 (WP_105184838.1, 85 aa)
- RpmB, Ribosomal protein L28 (COG0227): MPLG2_RS08695 (WP_105185784.1, 61 aa)
- RpmC, Ribosomal protein L29 (COG0255): MPLG2_RS09790 (WP_105185960.1, 75 aa)
- RpmD, Ribosomal protein L30/L7E (COG1841): MPLG2_RS09740 (WP_105185950.1, 60 aa)
- RpmE, Ribosomal protein L31 (COG0254): MPLG2_RS05300 (WP_105185244.1, 74 aa)
- RpmF, Ribosomal protein L32 (COG0333): MPLG2_RS08660 (WP_105185778.1, 63 aa)
- RpmG, Ribosomal protein L33 (COG0267): MPLG2_RS01795 (WP_105184661.1, 56 aa)
- RpmH, Ribosomal protein L34 (COG0230): MPLG2_RS14410 (WP_105186735.1, 45 aa)
- RpmI, Ribosomal protein L35 (COG0291): MPLG2_RS08135 (WP_105187552.1, 68 aa)
- RpmJ, Ribosomal protein L36 (COG0257): MPLG2_RS10950 (WP_002514836.1, 37 aa)

Pathway or system: Ribosome 50S subunit.
